Organism: Triticum aestivum
Source: MapMan bin assignment (PLAZA 5.0)

Genes assigned to this bin (9):
LOC123149152, LOC123149765, LOC123150286, LOC123159943, LOC123161268, LOC123162610, LOC123164751, LOC123165258, LOC123168509

MapMan bin: Protein homeostasis > proteolysis > metallopeptidase activities > FtsH endopeptidase activities > FtsH plastidial protease complexes > component FtsH1/2/5/6/8
Identifier: 19.4.5.8.2.1
Parent bin: Protein homeostasis > proteolysis > metallopeptidase activities > FtsH endopeptidase activities > FtsH plastidial protease complexes
